Pathway: Phenylalanine metabolism - Anopheles nili
KEGG pathway anil00360
Organism: Anopheles nili (Eukaryotes > Animals > Insects > Diptera)
Projected from a reference pathway through KEGG orthologs, so not all of it need apply to this organism.
Only part of this genome's gene assignments is listed here.
Class: Metabolism > Amino acid metabolism

[Reactions]
* Phenylpyruvate <=> L-Phenylalanine. L-Phenylalanine + 2-Oxoglutarate <=> Phenylpyruvate + L-Glutamate (R00694, EC 2.6.1.1, 2.6.1.5). Catalysed by tyrosine aminotransferase: Tat (128728249); aspartate aminotransferase, mitochondrial: Got2 (128726957).
* L-Phenylalanine => Phenethylamine. L-Phenylalanine <=> Phenethylamine + CO2 (R00699, EC 4.1.1.28). Catalysed by aromatic-L-amino-acid/L-tryptophan decarboxylase: 128727790.
